Organism: Celeribacter halophilus. Proteins placed by automatic annotation (unreviewed entries).

Sub-pathway: IMP from 5-formamido-1-(5-phospho-D-ribosyl)imidazole-4-carboxamide
Step 1 of 1: IMP cyclohydrolase (EC 3.5.4.10); phosphoribosylaminoimidazolecarboxamide formyltransferase (EC 2.1.2.3). Genes: purH (SAMN04488138_12121, A0A1I3W5M4)
  IMP + H2O = 5-formamido-1-(5-phospho-D-ribosyl)imidazole-4-carboxamide [RHEA:18445]
  (6R)-10-formyltetrahydrofolate + 5-amino-1-(5-phospho-beta-D-ribosyl)imidazole-4-carboxamide = 5-formamido-1-(5-phospho-D-ribosyl)imidazole-4-carboxamide + (6S)-5,6,7,8-tetrahydrofolate [RHEA:22192]

Sub-pathway: N(1)-(5-phospho-D-ribosyl)glycinamide from 5-phospho-alpha-D-ribose 1-diphosphate
Step 1 of 2: amidophosphoribosyltransferase (EC 2.4.2.14). Genes: purF (SAMN04488138_101313, A0A1I3N7E2)
  5-phospho-beta-D-ribosylamine + L-glutamate + diphosphate = 5-phospho-alpha-D-ribose 1-diphosphate + L-glutamine + H2O [RHEA:14905]
Step 2 of 2: phosphoribosylamine--glycine ligase (EC 6.3.4.13). Genes: purD (SAMN04488138_101216, A0A1I3MZH1)
  5-phospho-beta-D-ribosylamine + glycine + ATP = N(1)-(5-phospho-beta-D-ribosyl)glycinamide + ADP + phosphate + H(+) [RHEA:17453]

Sub-pathway: N(2)-formyl-N(1)-(5-phospho-D-ribosyl)glycinamide from N(1)-(5-phospho-D-ribosyl)glycinamide (10-formyl THF route)
Step 1 of 1: phosphoribosylglycinamide formyltransferase 1 (EC 2.1.2.2). Genes: purN (SAMN04488138_10811, A0A1I3TD04)
  N(1)-(5-phospho-beta-D-ribosyl)glycinamide + (6R)-10-formyltetrahydrofolate = N(2)-formyl-N(1)-(5-phospho-beta-D-ribosyl)glycinamide + (6S)-5,6,7,8-tetrahydrofolate + H(+) [RHEA:15053]

Sub-pathway: 5-amino-1-(5-phospho-D-ribosyl)imidazole from N(2)-formyl-N(1)-(5-phospho-D-ribosyl)glycinamide
Step 1 of 2: phosphoribosylformylglycinamidine synthase (EC 6.3.5.3). Genes: purL (SAMN04488138_102105, A0A1I3NWV6), purS (SAMN04488138_111116, A0A1I3UIU2)
  N(2)-formyl-N(1)-(5-phospho-beta-D-ribosyl)glycinamide + L-glutamine + ATP + H2O = 2-formamido-N(1)-(5-O-phospho-beta-D-ribosyl)acetamidine + L-glutamate + ADP + phosphate + H(+) [RHEA:17129]
Step 1 of 2: phosphoribosylformylglycinamidine synthase (EC 6.3.5.3); glutaminase (EC 3.5.1.2). Genes: purQ (SAMN04488138_111118, A0A1I3UIL4)
  N(2)-formyl-N(1)-(5-phospho-beta-D-ribosyl)glycinamide + L-glutamine + ATP + H2O = 2-formamido-N(1)-(5-O-phospho-beta-D-ribosyl)acetamidine + L-glutamate + ADP + phosphate + H(+) [RHEA:17129]
  L-glutamine + H2O = L-glutamate + NH4(+) [RHEA:15889]
Step 2 of 2: phosphoribosylformylglycinamidine cyclo-ligase (EC 6.3.3.1). Genes: purM (SAMN04488138_10810, A0A1I3TAE9)
  2-formamido-N(1)-(5-O-phospho-beta-D-ribosyl)acetamidine + ATP = 5-amino-1-(5-phospho-beta-D-ribosyl)imidazole + ADP + phosphate + H(+) [RHEA:23032]

Sub-pathway: 5-amino-1-(5-phospho-D-ribosyl)imidazole-4-carboxylate from 5-amino-1-(5-phospho-D-ribosyl)imidazole (N5-CAIR route)
Step 1 of 2: 5-(carboxyamino)imidazole ribonucleotide synthase (EC 6.3.4.18). Genes: purK (SAMN04488138_105164, A0A1I3RPC3)
  5-amino-1-(5-phospho-beta-D-ribosyl)imidazole + hydrogencarbonate + ATP = 5-carboxyamino-1-(5-phospho-D-ribosyl)imidazole + ADP + phosphate + 2 H(+) [RHEA:19317]
Step 2 of 2: 5-(carboxyamino)imidazole ribonucleotide mutase (EC 5.4.99.18). Genes: purE (SAMN04488138_105163, A0A1I3RLA2)
  5-carboxyamino-1-(5-phospho-D-ribosyl)imidazole + H(+) = 5-amino-1-(5-phospho-D-ribosyl)imidazole-4-carboxylate [RHEA:13193]

Sub-pathway: 5-amino-1-(5-phospho-D-ribosyl)imidazole-4-carboxamide from 5-amino-1-(5-phospho-D-ribosyl)imidazole-4-carboxylate
Step 1 of 2: phosphoribosylaminoimidazolesuccinocarboxamide synthase (EC 6.3.2.6). Genes: purC (SAMN04488138_111115, A0A1I3UH38)
  5-amino-1-(5-phospho-D-ribosyl)imidazole-4-carboxylate + L-aspartate + ATP = (2S)-2-[5-amino-1-(5-phospho-beta-D-ribosyl)imidazole-4-carboxamido]succinate + ADP + phosphate + 2 H(+) [RHEA:22628]
Step 2 of 2: adenylosuccinate lyase (EC 4.3.2.2). Genes: SAMN04488138_11820 (A0A1I3VYV8)
  (2S)-2-[5-amino-1-(5-phospho-beta-D-ribosyl)imidazole-4-carboxamido]succinate = 5-amino-1-(5-phospho-beta-D-ribosyl)imidazole-4-carboxamide + fumarate [RHEA:23920]
  N(6)-(1,2-dicarboxyethyl)-AMP = fumarate + AMP [RHEA:16853]

Sub-pathway: formate from 10-formyl-5,6,7,8-tetrahydrofolate
Step 1 of 1: formyltetrahydrofolate deformylase (EC 3.5.1.10). Genes: purU (SAMN04488138_104145, A0A1I3QVS1), purU (SAMN04488138_105198, A0A1I3RNP3), purU (SAMN04488138_11618, A0A1I3VLF5)
  (6R)-10-formyltetrahydrofolate + H2O = (6S)-5,6,7,8-tetrahydrofolate + formate + H(+) [RHEA:19833]

Pathway: IMP biosynthesis via de novo pathway (purine metabolism) in Celeribacter halophilus.
